Toluene degradation - Mucilaginibacter rubeus
KEGG pathway mrub00623
Organism: Mucilaginibacter rubeus (Prokaryotes > Bacteria > Bacteroidota > Mucilaginibacter)
The steps and any description are KEGG's general ones. This genome's genes are matched to them by orthology.
Class: Metabolism > Xenobiotics biodegradation and metabolism

Reactions:
  3-Chloro-2-methyldienelactone => 3-Chloro-2-methylmaleylacetate. 3-Chloro-2-methyldienelactone + H2O <=> 3-Chloro-2-methylmaleylacetate (R09220, EC 3.1.1.45). Catalysed by carboxymethylenebutenolidase: DEO27_000480, DEO27_025740.
  2-Chloro-5-methyl-cis-dienelactone => 2-Chloro-5-methylmaleylacetate. 2-Chloro-5-methyl-cis-dienelactone + H2O <=> 2-Chloro-5-methylmaleylacetate (R09222, EC 3.1.1.45). Catalysed by carboxymethylenebutenolidase: DEO27_000480, DEO27_025740.
